Gut microbiome atlas model msp_1004: Fatty acid biosynthesis
Organism: unclassified Clostridiales 2 (metagenomic species pangenome msp_1004)
46 reactions.
The model file names no subsystems; reactions are grouped by the subsystem or pathway that their identifiers have in BiGG, VMH, KEGG or MetaCyc, so a group may be only a fragment of its pathway.

1. Acetyl-CoA:carbon-dioxide ligase (ADP-forming) (rxn00533), EC 6.4.1.2
   ATP + Acetyl-CoA + H2CO3 <-> ADP + Phosphate + H+ + Malonyl-CoA  (cytosol)

2. malonyl-ACP:[acyl-carrier-protein] transferase (rxn05465), EC 2.3.1.0, 2.3.1.39, 2.3.1.85, 2.3.1.86
   Malonyl-CoA + ACP <-> CoA + Malonyl-acyl-carrierprotein-  (cytosol)

3. Octanoyl-[acyl-carrier protein]:malonyl-[acyl-carrier-protein] (rxn05343), EC 2.3.1.41, 2.3.1.85, 2.3.1.86, 2.3.1.179, 2.3.1.180
   H+ + Octanoyl-ACP + Malonyl-acyl-carrierprotein- -> CO2 + 3-oxodecanoyl-acp + ACP  (cytosol)

4. (3R)-3-Hydroxydecanoyl-[acyl-carrier-protein]:NADP+ oxidoreductase (rxn05338), EC 1.1.1.100, 2.3.1.85, 2.3.1.86
   NADPH + H+ + 3-oxodecanoyl-acp -> NADP + (R)-3-Hydroxydecanoyl-[acyl-carrier protein]  (cytosol)

5. (3R)-3-Hydroxybutanoyl-[acyl-carrier-protein] hydro-lyase (rxn05333), EC 2.3.1.85, 2.3.1.86, 4.2.1.58, 4.2.1.60, 4.2.1.61
   (R)-3-Hydroxydecanoyl-[acyl-carrier protein] <-> H2O + (2E)-Decenoyl-[acp]  (cytosol)

6. Decanoyl-[acyl-carrier protein]:malonyl-CoA (rxn05327), EC 1.3.1.9, 2.3.1.86
   NADH + H+ + (2E)-Decenoyl-[acp] -> NAD + Decanoyl-ACP  (cytosol)

7. Decanoyl-[acyl-carrier protein]:malonyl-[acyl-carrier-protein] (rxn05348), EC 2.3.1.41, 2.3.1.85, 2.3.1.86, 2.3.1.179, 2.3.1.180
   H+ + Decanoyl-ACP + Malonyl-acyl-carrierprotein- -> CO2 + 3-oxododecanoyl-acp + ACP  (cytosol)

8. (3R)-3-Hydroxydodecanoyl-[acyl-carrier-protein]:NADP+ oxidoreductase (rxn05340), EC 1.1.1.100, 2.3.1.85, 2.3.1.86
   NADPH + H+ + 3-oxododecanoyl-acp -> NADP + D-3-Hydroxydodecanoyl-[acp]  (cytosol)

9. (3R)-3-Hydroxybutanoyl-[acyl-carrier-protein] hydro-lyase (rxn05331), EC 2.3.1.85, 2.3.1.86, 4.2.1.58, 4.2.1.60, 4.2.1.61
   D-3-Hydroxydodecanoyl-[acp] <-> H2O + (2E)-Dodecenoyl-[acp]  (cytosol)

10. Dodecanoyl-[acyl-carrier protein]:malonyl-CoA (rxn05324), EC 1.3.1.9, 2.3.1.86
   NADH + H+ + (2E)-Dodecenoyl-[acp] -> NAD + Dodecanoyl-ACP  (cytosol)

11. dodecanoyl-[acyl-carrier-protein]:malonyl-[acyl-carrier-protein] (rxn05345), EC 2.3.1.41, 2.3.1.85, 2.3.1.86, 2.3.1.179, 2.3.1.180
   H+ + Dodecanoyl-ACP + Malonyl-acyl-carrierprotein- -> CO2 + 3-oxotetradecanoyl-acp + ACP  (cytosol)

12. (3R)-3-Hydroxytetradecanoyl-[acyl-carrier-protein]:NADP+ (rxn05342), EC 1.1.1.100, 2.3.1.85, 2.3.1.86
   NADPH + H+ + 3-oxotetradecanoyl-acp -> NADP + HMA  (cytosol)

13. (3R)-3-Hydroxypalmitoyl-[acyl-carrier-protein] hydro-lyase (rxn05335), EC 2.3.1.85, 2.3.1.86, 4.2.1.61
   HMA <-> H2O + (2E)-Tetradecenoyl-[acp]  (cytosol)

14. Tetradecanoyl-[acyl-carrier protein]:malonyl-CoA (rxn05323), EC 1.3.1.9, 2.3.1.86
   NADH + H+ + (2E)-Tetradecenoyl-[acp] -> NAD + Myristoyl-ACP  (cytosol)

15. Tetradecanoyl-[acyl-carrier protein]:malonyl-[acyl-carrier-protein] (rxn05344), EC 2.3.1.41, 2.3.1.85, 2.3.1.86, 2.3.1.179, 2.3.1.180
   H+ + Myristoyl-ACP + Malonyl-acyl-carrierprotein- -> CO2 + 3-oxohexadecanoyl-acp + ACP  (cytosol)

16. (3R)-3-Hydroxypalmitoyl-[acyl-carrier-protein]:NADP+ oxidoreductase (rxn05336), EC 1.1.1.100, 2.3.1.85, 2.3.1.86
   NADPH + H+ + 3-oxohexadecanoyl-acp -> NADP + R-3-hydroxypalmitoyl-acyl-carrierprotein-  (cytosol)

17. (3R)-3-Hydroxypalmitoyl-[acyl-carrier-protein] hydro-lyase (rxn05332), EC 2.3.1.85, 2.3.1.86, 4.2.1.61
   R-3-hydroxypalmitoyl-acyl-carrierprotein- <-> H2O + (2E)-Hexadecenoyl-[acp]  (cytosol)

18. Hexadecanoyl-[acyl-carrier protein]:malonyl-CoA (rxn05328), EC 1.3.1.9, 2.3.1.86
   NADH + H+ + (2E)-Hexadecenoyl-[acp] -> NAD + hexadecanoyl-acp  (cytosol)

19. Hexadecanoyl-[acyl-carrier protein:malonyl-CoA (rxn05354), EC 1.3.1.10, 2.3.1.85
   NADPH + H+ + (2E)-Hexadecenoyl-[acp] -> NADP + hexadecanoyl-acp  (cytosol)

20. Tetradecanoyl-[acyl-carrier protein]:malonyl-CoA (rxn05351), EC 1.3.1.10, 2.3.1.85
   NADPH + H+ + (2E)-Tetradecenoyl-[acp] -> NADP + Myristoyl-ACP  (cytosol)

21. Dodecanoyl-[acyl-carrier-protein] hydrolase (rxn06556), EC 3.1.2.21, 3.1.2.14
   H2O + Dodecanoyl-ACP -> H+ + ddca + ACP  (cytosol)

22. Dodecanoyl-[acyl-carrier protein]: malonyl-CoA (rxn05355), EC 1.3.1.10, 2.3.1.85
   NADPH + H+ + (2E)-Dodecenoyl-[acp] -> NADP + Dodecanoyl-ACP  (cytosol)

23. fatty-acyl-ACP hydrolase (rxn08433), EC 3.1.2.14, 3.1.2.-
   H2O + Decanoyl-ACP -> H+ + Decanoate + ACP  (cytosol)

24. Decanoyl-[acyl-carrier protein]:malonyl-CoA (rxn05356), EC 1.3.1.10, 2.3.1.85
   NADPH + H+ + (2E)-Decenoyl-[acp] -> NADP + Decanoyl-ACP  (cytosol)

25. butyryl-[acyl-carrier protein]:malonyl-[acyl-carrier-protein] (rxn05346), EC 2.3.1.41, 2.3.1.85, 2.3.1.86, 2.3.1.179, 2.3.1.180
   H+ + Butyryl-ACP + Malonyl-acyl-carrierprotein- -> CO2 + 3-Oxohexanoyl-[acp] + ACP  (cytosol)

26. (3R)-3-Hydroxyhexanoyl-[acyl-carrier-protein]:NADP+ oxidoreductase (rxn05337), EC 1.1.1.100, 2.3.1.85, 2.3.1.86
   NADPH + H+ + 3-Oxohexanoyl-[acp] -> NADP + D-3-Hydroxyhexanoyl-[acp]  (cytosol)

27. (3R)-3-Hydroxybutanoyl-[acyl-carrier-protein] hydro-lyase (rxn05330), EC 2.3.1.85, 2.3.1.86, 4.2.1.58
   D-3-Hydroxyhexanoyl-[acp] <-> H2O + (2E)-Hexenoyl-[acp]  (cytosol)

28. Hexanoyl-[acyl-carrier protein]:malonyl-CoA (rxn05326), EC 1.3.1.9, 2.3.1.86
   NADH + H+ + (2E)-Hexenoyl-[acp] -> NAD + Hexanoyl-ACP  (cytosol)

29. hexanoyl-[acyl-carrier protein]:malonyl-[acyl-carrier-protein] (rxn05350), EC 2.3.1.41, 2.3.1.85, 2.3.1.86, 2.3.1.179, 2.3.1.180
   H+ + Hexanoyl-ACP + Malonyl-acyl-carrierprotein- -> CO2 + 3-oxooctanoyl-acp + ACP  (cytosol)

30. (3R)-3-Hydroxyoctanoyl-[acyl-carrier-protein]:NADP+ oxidoreductase (rxn05341), EC 1.1.1.100, 2.3.1.85, 2.3.1.86
   NADPH + H+ + 3-oxooctanoyl-acp -> NADP + (R)-3-Hydroxyoctanoyl-[acyl-carrier protein]  (cytosol)

31. (3R)-3-Hydroxybutanoyl-[acyl-carrier-protein] hydro-lyase (rxn05334), EC 2.3.1.85, 2.3.1.86, 4.2.1.58, 4.2.1.59, 4.2.1.61
   (R)-3-Hydroxyoctanoyl-[acyl-carrier protein] <-> H2O + (2E)-Octenoyl-[acp]  (cytosol)

32. Octanoyl-[acyl-carrier protein]:malonyl-CoA (rxn05325), EC 1.3.1.9, 2.3.1.86
   NADH + H+ + (2E)-Octenoyl-[acp] -> NAD + Octanoyl-ACP  (cytosol)

33. fatty-acyl-ACP hydrolase (rxn08438), EC 3.1.2.14, 3.1.2.-
   H2O + Octanoyl-ACP -> H+ + octanoate + ACP  (cytosol)

34. Octanoyl-[acyl-carrier protein]:malonyl-CoA (rxn05352), EC 1.3.1.10, 2.3.1.85
   NADPH + H+ + (2E)-Octenoyl-[acp] -> NADP + Octanoyl-ACP  (cytosol)

35. Hexanoyl-[acyl-carrier protein]:oxoacyl- and enoyl-reducing and (rxn05357), EC 1.3.1.10, 2.3.1.85
   NADPH + H+ + (2E)-Hexenoyl-[acp] -> NADP + Hexanoyl-ACP  (cytosol)

36. Acyl-[acyl-carrier-protein]:malonyl-[acyl-carrier-protein] (rxn05347), EC 2.3.1.41, 2.3.1.85, 2.3.1.86, 2.3.1.179, 2.3.1.180
   H+ + Malonyl-acyl-carrierprotein- + Acetyl-ACP -> CO2 + Acetoacetyl-ACP + ACP  (cytosol)

37. (3R)-3-Hydroxybutanoyl-[acyl-carrier protein]:NADP+ oxidoreductase (rxn05339), EC 1.1.1.100, 2.3.1.85, 2.3.1.86
   NADP + (R)-3-Hydroxybutanoyl-[acyl-carrier protein] <-> NADPH + H+ + Acetoacetyl-ACP  (cytosol)

38. Palmitate:CoA ligase (AMP-forming) (rxn00947), EC 6.2.1.3
   ATP + CoA + H+ + Palmitate -> PPi + AMP + Palmitoyl-CoA  (cytosol)

39. (3R)-3-Hydroxybutanoyl-[acyl-carrier-protein] hydro-lyase (rxn05329), EC 4.2.1.58
   (R)-3-Hydroxybutanoyl-[acyl-carrier protein] <-> H2O + But-2-enoyl-[acyl-carrier protein]  (cytosol)

40. Butyryl-[acyl-carrier protein]:malonyl-CoA (rxn05322), EC 1.3.1.9, 2.3.1.86
   NADH + H+ + But-2-enoyl-[acyl-carrier protein] -> NAD + Butyryl-ACP  (cytosol)

41. Butyryl-[acyl-carrier protein]:malonyl-CoA (rxn05353), EC 1.3.1.10
   NADPH + H+ + But-2-enoyl-[acyl-carrier protein] -> NADP + Butyryl-ACP  (cytosol)

42. Oleoyl-[acyl-carrier-protein] hydrolase (rxn06251), EC 3.1.2.14
   H2O + Octadecenoyl-ACP -> H+ + Oleate + ACP  (cytosol)

43. 3oxoacyl-acp reductase (c18:0) (rxn07577), EC 1.1.1.100
   NADPH + H+ + 3-Oxostearoyl-[acp] -> NADP + 3-Hydroxystearoyl-[acp]  (cytosol)

44. 3hydroxyacyl-acp dehydratase (c18:0) (rxn07578), EC 4.2.1.-
   H2O + (2E)-Octadecenoyl-[acp] -> 3-Hydroxystearoyl-[acp]  (cytosol)

45. rxn07579, EC 1.3.1.-
   NADH + H+ + (2E)-Octadecenoyl-[acp] -> NAD + Stearoyl-[acyl-carrier protein]  (cytosol)

46. fatty-acyl-ACP hydrolase (rxn09456), EC 3.1.2.14
   H2O + Octadecanoyl-ACP -> H+ + ocdca + ACP  (cytosol)